aerobic respiration III (alternative oxidase pathway)

Organism: Zea mays Ky21
Source: MaizeGDB_E2P2_Ky21 E2P2 pathway table (computationally predicted pathway/genome database)

Identifier: PWY-4302
Synonyms: aerobic respiration -- electron donor III; alternative oxidase pathway
Pathway class: Aerobic Respiration; Electron Transfer Chains
Evidence in the reference record: computational

Summary (from the reference record of this pathway):
The alternative terminal oxidase pathway is found in the mitochondrial respiratory chain of plants (also known as the electron transport chain, or ETC), as well as some fungi and protists [PMID 9349280, 9426242, 12228600, 10981696, 11405094], but is absent from animal mitochondria. Unlike the cytochrome respiratory pathway (see aerobic respiration I (cytochrome c)), the alternative pathway is not coupled to synthesis of ATP and is not inhibited by cyanide. It is however inhibited by substituted hydroxamic acids such as salicylhydroxamic acid (SHAM) and n-propyl-gallate. Alternative oxidase (AOX) activity was first described as oxygen consumption in the presence of cyanide from the study of lily pollen and was later found in high levels in the thermogenic inflorescences of the unusual group of plants belonging to the family Araceae. In this family AOX allows rapid, uncoupled respiration, leading to a characteristic heating of the inflorescence. This process, also known as thermogenesis, uses the heat produced during flowering to volatize a compound that attracts pollinating insects. In other, more typical plant species, AOX activity has been proposed to be involved in response to oxidative stress. There, AOX would be used to minimize the formation of reactive oxygen species by preventing the overreduction of the ETC. The pathway has drawn special interest as a target for anti-parasite therapeutics since it was shown to play a key role in the respiration of the trypanosome, better known as the causative agent of African sleeping sickness [PMID 7581322]. The alternative pathway branches from the cytochrome pathway in the inner mitochondrial membrane at the ubiquinone pool and passes electrons to a single terminal oxidase, the alternative oxidase. This protein reduces molecular oxygen to water in a single four-electron transfer step. The electron transport through the alternative oxidase from ubiquinone to water does not contribute to the transmembrane potential and wastes two of the three coupling sites that are part of the cytochrome pathway. Some energy production is nevertheless achieved through the phosphorylating potential of NADH dehydrogenase (complex I) [PMID 15012279]. Note: The existence of this pathway in poplar has been computationally predicted. A preliminary review by a curator, based on various criteria, indicates that the pathway might be relevant in poplar. Nevertheless, the existence of this pathway in poplar has not been experimentally verified. For more information on the pathway please refer to the corresponding PlantCyc pathway linked to this page.

Reactions in order:
1. 5 H+ [in] + NADH [in] + a ubiquinone <=> 4 H+ [out] + NAD+ [in] + a ubiquinol (EC 7.1.1.2; NADH-DEHYDROG-A-RXN; location: inner membrane (sensu Gram-negative Bacteria))
   no enzyme is linked to this step in the database
2. 2 ubiquinol + dioxygen [in] => 2 ubiquinone + 2 H2O [in] (EC 1.10.3.11; RXN-6883)
   enzyme: ubiquinol oxidase (non-electrogenic), encoded by Zm00031ab069440, Zm00031ab069460, Zm00031ab074360, Zm00031ab074370, Zm00031ab074380, Zm00031ab262350
3. a ubiquinone + succinate [in] => a ubiquinol + fumarate [in] (EC 1.3.5.1; SUCCINATE-DEHYDROGENASE-UBIQUINONE-RXN; location: inner membrane (sensu Gram-negative Bacteria))
   enzyme: succinate dehydrogenase, encoded by Zm00031ab046540, Zm00031ab049380, Zm00031ab057820, Zm00031ab102700, Zm00031ab121920, Zm00031ab159270, Zm00031ab179940, Zm00031ab213900, Zm00031ab230320, Zm00031ab272370, Zm00031ab302120, Zm00031ab302320, Zm00031ab311290, Zm00031ab315280, Zm00031ab351470, Zm00031ab372410, Zm00031ab383350, Zm00031ab393510, Zm00031ab440010

Genes (25): Zm00031ab069440, Zm00031ab069460, Zm00031ab074360, Zm00031ab074370, Zm00031ab074380, Zm00031ab262350, Zm00031ab046540, Zm00031ab049380, Zm00031ab057820, Zm00031ab102700, Zm00031ab121920, Zm00031ab159270, Zm00031ab179940, Zm00031ab213900, Zm00031ab230320, Zm00031ab272370, Zm00031ab302120, Zm00031ab302320, Zm00031ab311290, Zm00031ab315280, Zm00031ab351470, Zm00031ab372410, Zm00031ab383350, Zm00031ab393510, Zm00031ab440010
